Lipoprotein biosynthesis (diacylglyceryl transfer) in Bifidobacterium dentium Bd1

Class: Protein modification. Proteins placed by automatic annotation (unreviewed entries).

Member: phosphatidylglycerol--prolipoprotein diacylglyceryl transferase (EC 2.5.1.145). Genes: lgt (BDP_1190, D2QAI2)
  L-cysteinyl-[prolipoprotein] + a 1,2-diacyl-sn-glycero-3-phospho-(1'-sn-glycerol) = an S-1,2-diacyl-sn-glyceryl-L-cysteinyl-[prolipoprotein] + sn-glycerol 1-phosphate + H(+) [RHEA:56712]
